Phosphatidylethanolamine biosynthesis in Torulaspora delbrueckii

Class: Phospholipid metabolism. Proteins placed by automatic annotation (unreviewed entries).

Sub-pathway: phosphatidylethanolamine from CDP-diacylglycerol
Step 1 of 2: CDP-diacylglycerol--serine O-phosphatidyltransferase (EC 2.7.8.8). Genes: TDEL0D05810 (TDEL_0D05810, G8ZU71)
  a CDP-1,2-diacyl-sn-glycerol + L-serine = a 1,2-diacyl-sn-glycero-3-phospho-L-serine + CMP + H(+) [RHEA:16913]
Step 2 of 2: phosphatidylserine decarboxylase (EC 4.1.1.65). Genes: TDEL0E04550 (TDEL_0E04550, G8ZVQ4), TDEL0F00710 (TDEL_0F00710, G8ZW88)
  a 1,2-diacyl-sn-glycero-3-phospho-L-serine + H(+) = a 1,2-diacyl-sn-glycero-3-phosphoethanolamine + CO2 [RHEA:20828]

Not placed at a step:
Other members. Genes: TDEL0D03070 (TDEL_0D03070, G8ZTE7)
